Organism: Kribbella italica. Proteins placed by automatic annotation (unreviewed entries).

Sub-pathway: L-kynurenine from L-tryptophan
Step 1 of 2: tryptophan 2,3-dioxygenase (EC 1.13.11.11). Genes: kynA (HDA39_007921, A0A7W9MZA4)
  L-tryptophan + O2 = N-formyl-L-kynurenine [RHEA:24536]

Pathway: L-tryptophan degradation via kynurenine pathway (amino-acid degradation) in Kribbella italica.
